Organism: Punica granatum
Source: MapMan bin assignment (PLAZA 5.0)

Genes assigned to this bin (1):
- PGR102G2757

MapMan bin: Cell cycle organisation > DNA replication > preinitiation > MCM replicative DNA helicase complex > component MCM2
Identifier: 13.2.1.2.1
Parent bin: Cell cycle organisation > DNA replication > preinitiation > MCM replicative DNA helicase complex
